Phytohormone action > signalling peptides > NCRP (non-cysteine-rich-peptide) category > GLV/RGF/CLEL-peptide activity > RGF-peptide receptor (RGFR)
Phyllostachys edulis, MapMan bin assignment (PLAZA 5.0)

Identifier: 11.10.1.8.2
Parent bin: Phytohormone action > signalling peptides > NCRP (non-cysteine-rich-peptide) category > GLV/RGF/CLEL-peptide activity

Genes assigned to this bin (15):
- PH02Gene05976
- PH02Gene49419
- PH02Gene39213
- PH02Gene21558
- PH02Gene42955
- PH02Gene27395
- PH02Gene44675
- PH02Gene32135
- PH02Gene39208
- PH02Gene23873
- PH02Gene46411
- PH02Gene44502
- PH02Gene10659
- PH02Gene41401
- PH02Gene39210
